One subsystem of Gut microbiome atlas model msp_1189, a genome-scale metabolic model of unclassified Clostridiales 2 (metagenomic species pangenome msp_1189): 12 reactions.
The model file names no subsystems; reactions are grouped by the subsystem or pathway that their identifiers have in BiGG, VMH, KEGG or MetaCyc, so a group may be only a fragment of its pathway.

1. Succinyl-CoA:glycine C-succinyl-transferase(decarboxylating), EC 2.3.1.29, 2.3.1.37
   CoA + L-2-Amino-acetoacetate -> Acetyl-CoA + Glycine  (cytosol)

2. Glycine:2-oxoglutarate aminotransferase, EC 2.6.1.4
   2-Oxoglutarate + Glycine <-> L-Glutamate + Glyoxalate  (cytosol)

3. L-2,4-diaminobutyrate:2-oxoglutarate 4-aminotransferase, EC 2.6.1.76
   L-Glutamate + L-Aspartate4-semialdehyde <-> 2-Oxoglutarate + L-2,4-Diaminobutyrate  (cytosol)

4. L-2,4-diaminobutanoate carboxy-lyase, EC 4.1.1.86
   H+ + L-2,4-Diaminobutyrate -> CO2 + 1,3-Propanediamine  (cytosol)

5. ATP:L-aspartate 4-phosphotransferase, EC 2.7.2.4
   ATP + L-Aspartate + H+ <-> ADP + 4-Phospho-L-aspartate  (cytosol)

6. L-Aspartate-4-semialdehyde:NADP+ oxidoreductase (phosphorylating), EC 1.2.1.11
   NADP + Phosphate + L-Aspartate4-semialdehyde <-> NADPH + 4-Phospho-L-aspartate  (cytosol)

7. L-O-Phosphoserine phosphohydrolase, EC 3.1.3.3
   H2O + phosphoserine -> Phosphate + L-Serine + H+  (cytosol)

8. L-serine ammonia-lyase, EC 4.2.1.13, 4.3.1.15, 4.3.1.17, 4.3.1.19
   L-Serine -> NH3 + Pyruvate  (cytosol)

9. L-Serine hydro-lyase (adding indoleglycerol-phosphate), EC 4.2.1.20
   L-Serine + Indoleglycerol phosphate -> H2O + L-Tryptophan + Glyceraldehyde3-phosphate  (cytosol)

10. L-Cystathionine Lysteine-lyase (deaminating), EC 4.4.1.1
   H2O + Cystathionine <-> NH3 + L-Cysteine + 2-Oxobutyrate  (cytosol)

11. ATP:L-homoserine O-phosphotransferase, EC 2.7.1.39
   ATP + L-Homoserine -> ADP + O-Phospho-L-homoserine  (cytosol)

12. O-Phospho-L-homoserine phospho-lyase (adding water), EC 4.2.3.1, 4.2.99.2
   H2O + O-Phospho-L-homoserine -> Phosphate + H+ + L-Threonine  (cytosol)

Subsystem: Glycine, serine and threonine metabolism